# Protein homeostasis > proteolysis > serine-type peptidase activities > mitochondrion Clp-type protease complex

Organism: Oropetium thomaeum
Source: MapMan bin assignment (PLAZA 5.0)

Protein homeostasis > proteolysis > serine-type peptidase activities > mitochondrion Clp-type protease complex > proteolytic component ClpP2 (1):
Ot_Chr10_g17032

Protein homeostasis > proteolysis > serine-type peptidase activities > mitochondrion Clp-type protease complex > chaperone component ClpX (4):
Ot_Chr3_g13028, Ot_Chr1_g02496, Ot_Chr1_g09224, Ot_Chr5_gn36188

Identifier: 19.4.2.8
Parent bin: Protein homeostasis > proteolysis > serine-type peptidase activities
Child terms with annotated genes: Protein homeostasis > proteolysis > serine-type peptidase activities > mitochondrion Clp-type protease complex > proteolytic component ClpP2 (1); Protein homeostasis > proteolysis > serine-type peptidase activities > mitochondrion Clp-type protease complex > chaperone component ClpX (4)
